External stimuli response > pathogen > pattern-triggered immunity (PTI) network > fungal elicitor response > CERK1-LYK5 chitin receptor complex
Tripterygium wilfordii, MapMan bin assignment (PLAZA 5.0)

Identifier: 26.9.1.2.1
Parent bin: External stimuli response > pathogen > pattern-triggered immunity (PTI) network > fungal elicitor response
Child terms with annotated genes: External stimuli response > pathogen > pattern-triggered immunity (PTI) network > fungal elicitor response > CERK1-LYK5 chitin receptor complex > component LYK5 (1); External stimuli response > pathogen > pattern-triggered immunity (PTI) network > fungal elicitor response > CERK1-LYK5 chitin receptor complex > component CERK1 (2)

External stimuli response > pathogen > pattern-triggered immunity (PTI) network > fungal elicitor response > CERK1-LYK5 chitin receptor complex > component LYK5 (1):
TWI36G1589

External stimuli response > pathogen > pattern-triggered immunity (PTI) network > fungal elicitor response > CERK1-LYK5 chitin receptor complex > component CERK1 (2):
TWI36G0354, TWI75G1445
